Adenosylcobalamin biosynthesis in Pseudoselenomonas ruminantium

Class: Cofactor biosynthesis. Proteins placed by automatic annotation (unreviewed entries).

Sub-pathway: cob(II)yrinate a,c-diamide from sirohydrochlorin (anaerobic route)
Step 6 of 10: cobalt-precorrin-5B (C(1))-methyltransferase (EC 2.1.1.195). Genes: cbiD (SAMN02910323_0329, A0A1K1LT66)
  Co-precorrin-5B + S-adenosyl-L-methionine = Co-precorrin-6A + S-adenosyl-L-homocysteine [RHEA:26285]
Step 10 of 10: cobyrinate a,c-diamide synthase (glutamine-hydrolyzing) (EC 6.3.5.11). Genes: cbiA (SAMN02910323_2545, A0A1K1QDY4)
  cob(II)yrinate + 2 L-glutamine + 2 ATP + 2 H2O = cob(II)yrinate a,c diamide + 2 L-glutamate + 2 ADP + 2 phosphate + 2 H(+) [RHEA:26289]

Sub-pathway: adenosylcobalamin from cob(II)yrinate a,c-diamide
Step 5 of 7: adenosylcobinamide-phosphate guanylyltransferase (EC 2.7.7.62); adenosylcobinamide kinase (EC 2.7.1.156). Genes: SAMN02910323_2552 (A0A1K1QE31)
  adenosylcob(III)inamide phosphate + GTP + H(+) = adenosylcob(III)inamide-GDP + diphosphate [RHEA:22712]
  adenosylcob(III)inamide + ATP = adenosylcob(III)inamide phosphate + ADP + H(+) [RHEA:15769]
  adenosylcob(III)inamide + GTP = adenosylcob(III)inamide phosphate + GDP + H(+) [RHEA:15765]
Step 7 of 7: adenosylcobinamide-GDP ribazoletransferase (EC 2.7.8.26). Genes: cobS (SAMN02910323_2549, A0A1K1QEA8)
  alpha-ribazole + adenosylcob(III)inamide-GDP = adenosylcob(III)alamin + GMP + H(+) [RHEA:16049]
  alpha-ribazole 5'-phosphate + adenosylcob(III)inamide-GDP = adenosylcob(III)alamin 5'-phosphate + GMP + H(+) [RHEA:23560]

Not placed at a step:
Member: threonine-phosphate decarboxylase (EC 4.1.1.81). Genes: SAMN02910323_2544 (A0A1K1QDB1)
  O-phospho-L-threonine + H(+) = (R)-1-aminopropan-2-yl phosphate + CO2 [RHEA:11492]
Other members. Genes: SAMN02910323_0330 (A0A1K1LT91), SAMN02910323_2026 (A0A1K1PI98), SAMN02910323_2553 (A0A1K1QDK7), SAMN02910323_2555 (A0A1K1QDL7), cobD (SAMN02910323_2550, A0A1K1QE05), cobQ (SAMN02910323_2551, A0A1K1QE71), SAMN02910323_2556 (A0A1K1QEB7), SAMN02910323_2558 (A0A1K1QED9), SAMN02910323_2559 (A0A1K1QFU1)
